Biotin metabolism - Leucobacter rhizosphaerae
KEGG pathway lrp00780
Organism: Leucobacter rhizosphaerae (Prokaryotes > Bacteria > Actinomycetota > Leucobacter)
Projected from a reference pathway through KEGG orthologs, so not all of it need apply to this organism.
Class: Metabolism > Metabolism of cofactors and vitamins

Reactions
* Malonyl-[acp] methyl ester => 3-Ketoglutaryl-[acp] methyl ester. Malonyl-[acp] methyl ester + Malonyl-[acyl-carrier protein] <=> 3-Ketoglutaryl-[acp] methyl ester + CO2 + Acyl-carrier protein (R10115, EC 2.3.1.179). Catalysed by 3-oxoacyl-[acyl-carrier-protein] synthase II: MUN76_02430.
* 3-Ketoglutaryl-[acp] methyl ester => 3-Hydroxyglutaryl-[acp] methyl ester. 3-Ketoglutaryl-[acp] methyl ester + NADPH + H+ <=> 3-Hydroxyglutaryl-[acp] methyl ester + NADP+ (R10116, EC 1.1.1.100). Catalysed by 3-oxoacyl-[acyl-carrier protein] reductase: MUN76_01550, fabG (MUN76_03065), MUN76_05850, MUN76_06525, MUN76_12355, MUN76_14325.
* Glutaryl-[acp] methyl ester => 3-Ketopimeloyl-[acp] methyl ester. Glutaryl-[acp] methyl ester + Malonyl-[acyl-carrier protein] <=> 3-Ketopimeloyl-[acp] methyl ester + CO2 + Acyl-carrier protein (R10119, EC 2.3.1.179). Catalysed by 3-oxoacyl-[acyl-carrier-protein] synthase II: MUN76_02430.
* 3-Ketopimeloyl-[acp] methyl ester => 3-Hydroxypimeloyl-[acp] methyl ester. 3-Ketopimeloyl-[acp] methyl ester + NADPH + H+ <=> 3-Hydroxypimeloyl-[acp] methyl ester + NADP+ (R10120, EC 1.1.1.100). Catalysed by 3-oxoacyl-[acyl-carrier protein] reductase: MUN76_01550, fabG, MUN76_05850, MUN76_06525, MUN76_12355, MUN76_14325.
* Biotin => Biotinyl-5'-AMP. ATP + Biotin <=> Diphosphate + Biotinyl-5'-AMP (R01074, EC 6.3.4.15). Catalysed by BirA family transcriptional regulator, biotin operon repressor / biotin---[acetyl-CoA-carboxylase] ligase: MUN76_07285.
* Biotinyl-5'-AMP => Holo-[carboxylase]. Biotinyl-5'-AMP + Apo-[carboxylase] <=> AMP + Holo-[carboxylase] (R05145, EC 6.3.4.15). Catalysed by BirA family transcriptional regulator, biotin operon repressor / biotin---[acetyl-CoA-carboxylase] ligase: MUN76_07285.
